L-tyrosine biosynthesis II

Organism: Boechera stricta
Source: BstrictaCyc enzyme list, placed on PMN pathways by enzyme name (computationally predicted pathway/genome database)

Identifier: PWY-3461
Synonyms: pretyrosine pathway
Pathway class: L-tyrosine Biosynthesis
Part of: superpathway of L-phenylalanine and L-tyrosine biosynthesis
Linked pathways: chorismate -> chorismate biosynthesis I
Evidence in the reference record: computational

Summary (from the reference record of this pathway):
The three aromatic amino acids, tryptophan, tyrosine, and phenylalanine, derived from the common precursor chorismate, are not only constituents of proteins but also precursors of many secondary metabolites found in plants. There are two possible routes to synthesize tyrosine from the intermediate prephenate: via arogenate by the activity of prephenate aminotransferase or via p-hydroxyphenylpyruvate by the activity of prephenate dehydrogenase. The p-hydroxyphenylpyruvate route has been confirmed in many microorganisms including E.coli and yeast. However, compiling evidence suggests that many plants employ the arogenate route. The alternative p-hydroxyphenylpyruvate route cannot be completely ruled out for plants based on the facts: 1) early studies detected prephenate dehydrogenase activity in mung bean shoots[PMID 4379953], 2) the Arabidopsis arogenate dehydrogenase TyrAAT2 presents a weak prephenate dehydrogenase activity[PMID 12354106], even though the high Km for prephenate and low specific activity of prephenate dehydrogenase reaction indicates the reaction is unlikely physiologically significant. The two alternative routes have been reported co-exist in many other microorganisms. Arogenate is the branch-point and the immediate precursor for the synthesis of both tyrosine and phenylalanine. Arogenate dehydrogenase is the key enzyme channeling arogenate towards tyrosine synthesis. Its activity is strongly feedback inhibited by tyrosine. The Arabidopsis arogenate dehydrogenase is strictly NADP-dependent, whereas the maize enzyme is strictly NAD-dependent[PMID 12354106].

Reactions in order:
1. chorismate => prephenate (EC 5.4.99.5; CHORISMATEMUT-RXN)
   enzyme: chorismate mutase, encoded by Bostr.0556s0576, Bostr.13175s0017, Bostr.10273s0432
2. prephenate + L-glutamate <=> L-arogenate + 2-oxoglutarate (EC 2.6.1.79; PREPHENATE-TRANSAMINE-RXN)
   no enzyme is linked to this step in the database
3. L-arogenate + NADP+ => L-tyrosine + CO2 + NADPH (EC 1.3.1.78; RXN-5682)
   enzyme: arogenate dehydrogenase, encoded by Bostr.29044s0105, Bostr.7128s0186

Genes (5): Bostr.0556s0576, Bostr.13175s0017, Bostr.10273s0432, Bostr.29044s0105, Bostr.7128s0186
